A KEGG organism pathway
Organism: Burkholderia pseudomallei 1710b (Prokaryotes > Bacteria > Betaproteobacteria > Burkholderia)
Derived from the reference map by orthology, which does not show that the pathway is active here.

[Reaction sequence 1]
Step 1: L-Tryptophan => 7-Chloro-L-tryptophan. L-Tryptophan + FADH2 + Cl- + Oxygen + H+ <=> 7-Chloro-L-tryptophan + FAD + 2 H2O (R09570, EC 1.14.19.9). Catalysed by tryptophan 7-halogenase: prnA (BURPS1710b_A1115).
Step 2: 7-Chloro-L-tryptophan => Monodechloroaminopyrrolnitrin. 7-Chloro-L-tryptophan + Oxygen <=> Monodechloroaminopyrrolnitrin + CO2 + 2 H2O (R11105). Catalysed by monodechloroaminopyrrolnitrin synthase: prnB (BURPS1710b_A1116).
Step 3: Monodechloroaminopyrrolnitrin => Aminopyrrolnitrin. Monodechloroaminopyrrolnitrin + FADH2 + Cl- + Oxygen + H+ <=> Aminopyrrolnitrin + FAD + 2 H2O (R11106, EC 1.14.19.-). Catalysed by tetracycline 7-halogenase / FADH2 O2-dependent halogenase: prnC (BURPS1710b_A0003), prnC (BURPS1710b_A1117).
Step 4: Aminopyrrolnitrin => Pyrrolnitrin. Aminopyrrolnitrin + 2 NADPH + 2 Oxygen + 2 H+ <=> Pyrrolnitrin + 2 NADP+ + 2 H2O (R11107, EC 1.14.13.-). Catalysed by aminopyrrolnitrin oxygenase: BURPS1710b_A1118.

Name of this pathway: Staurosporine biosynthesis - Burkholderia pseudomallei 1710b
KEGG pathway bpm00404
Class: Metabolism > Biosynthesis of other secondary metabolites

[Modules complete in this genome]
  Pyrrolnitrin biosynthesis, tryptophan => pyrrolnitrin (M00790)
